Murein Recycling in Alicyclobacillus mali NBRC 102425
Subsystem of EMBL GEMs Alicyclobacillus mali NBRC 102425, a genome-scale metabolic model of Alicyclobacillus mali NBRC 102425. It holds 12 reactions and 7 genes.
The model file names no subsystems; reactions are grouped by the subsystem or pathway that their identifiers have in BiGG, VMH, KEGG or MetaCyc, so a group may be only a fragment of its pathway.

- D-Alanyl-D-alanine + H2O => 2 D-Alanine in the cytosol. D-alanine-D-alanine dipeptidase (EC 3.4.13.22), encoded by WP_067850221.1.
- H2O + Two disacharide linked murein units, pentapeptide crosslinked tetrapeptide (A2pm->D-ala) (middle of chain) => Two linked disacharide pentapeptide and tetrapeptide murein units (uncrosslinked, middle of chain) in the periplasm. Murein D,D-endopeptidase (murein5px4p) (periplasm), encoded by WP_067850602.1.
- H2O + Three disacharide linked murein units (tetrapeptide crosslinked tetrapeptide (A2pm->D-ala) & tetrapeptide corsslinked tetrapeptide (A2pm->D-ala)) (middle of chain) => Three disacharide linked murein units (tetrapeptide crosslinked tetrapeptide (A2pm->D-ala), one uncrosslinked tetrapaptide) (middle of chain) in the periplasm. Murein D,D-endopeptidase (murein4px4px4p) (periplasm), encoded by WP_067850602.1.
- Three disacharide linked murein units (tetrapeptide crosslinked tetrapeptide (A2pm->D-ala), one uncrosslinked tetrapaptide) (middle of chain) => N-Acetyl-D-glucosamine(anhydrous)N-Acetylmuramyl-tetrapeptide + Two disacharide linked murein units, tetrapeptide corsslinked tetrapeptide (A2pm->D-ala) (middle of chain) in the periplasm. Murein lytic transglycosylase (murein4px4p4p) (periplasm), encoded by WP_067847407.1 or WP_067849538.1 or WP_067850886.1.
- N-Acetyl-D-glucosamine(anhydrous)N-Acetylmuramyl-tetrapeptide + H2O => L-alanine-D-glutamate-meso-2,6-diaminoheptanedioate-D-alanine + N-Acetyl-D-glucosamine(anhydrous)N-Acetylmuramic acid in the periplasm. N-Acetyl-D-glucosamine(anhydrous)N-Acetylmuramyl-tetrapeptide amidase (periplasm), encoded by WP_067851168.1.
- ATP [cytosol] + H2O [cytosol] + L-alanine-D-glutamate-meso-2,6-diaminoheptanedioate-D-alanine [periplasm] => L-alanine-D-glutamate-meso-2,6-diaminoheptanedioate-D-alanine [cytosol] + ADP [cytosol] + H+ [cytosol] + Phosphate [cytosol]. Tetrapeptide (LalaDgluMdapDala) transport via ABC system (periplasm), no gene assigned.
- L-alanine-D-glutamate-meso-2,6-diaminoheptanedioate-D-alanine + H2O => L-alanine-D-glutamate-meso-2,6-diaminoheptanedioate + D-Alanine in the cytosol. Tetrapeptide L,D-carboxypeptidase, no gene assigned.
- L-alanine-D-glutamate-meso-2,6-diaminoheptanedioate + H2O => Meso-2,6-Diaminoheptanedioate + L-alanine-D-glutamate in the cytosol. L-alanyl-gamma-D-glutamyl-meso-diaminopimelate hydrolase, no gene assigned.
- L-alanine-D-glutamate <=> L-alanine-L-glutamate in the cytosol. L-alanyl-gamma-glutamate epimerase (EC 5.1.1.20), no gene assigned.
- L-alanine-L-glutamate + H2O => L-Alanine + L-Glutamate in the cytosol. L-alanyl-gamma-L-glutamate peptidase (EC 3.4.13.18), encoded by WP_067848076.1.
- H2O + Two disacharide linked murein units, tetrapeptide corsslinked tetrapeptide (A2pm->D-ala) (middle of chain) => Two linked disacharide tetrapeptide murein units (uncrosslinked, middle of chain) in the periplasm. Murein D,D-endopeptidase (murein4px4p) (periplasm), encoded by WP_067850602.1.
- Two linked disacharide tetrapeptide murein units (uncrosslinked, middle of chain) => 2 N-Acetyl-D-glucosamine(anhydrous)N-Acetylmuramyl-tetrapeptide in the periplasm. Murein lytic transglycosylase (murein4p4p) (periplasm), encoded by WP_067847407.1 or WP_067849538.1 or WP_067850886.1.

Genes: WP_067851168.1, WP_067850221.1, WP_067848076.1, WP_067850602.1, WP_067847407.1, WP_067849538.1, WP_067850886.1